L-methionine biosynthesis via salvage pathway in Stenotrophomonas terrae

Class: Amino-acid biosynthesis. Proteins placed by automatic annotation (unreviewed entries).

Sub-pathway: L-methionine from S-methyl-5-thio-alpha-D-ribose 1-phosphate
Step 1 of 6: S-methyl-5-thioribose-1-phosphate isomerase (EC 5.3.1.23). Genes: mtnA (ABB27_10955, A0A0R0CNI6)
  5-(methylsulfanyl)-alpha-D-ribose 1-phosphate = 5-(methylsulfanyl)-D-ribulose 1-phosphate [RHEA:19989]
  5-deoxy-alpha-D-ribose 1-phosphate = 5-deoxy-D-ribulose 1-phosphate [RHEA:61296]
Step 2 of 6: methylthioribulose 1-phosphate dehydratase (EC 4.2.1.109). Genes: mtnB (ABB27_10535, A0A0R0CCH1)
  5-(methylsulfanyl)-D-ribulose 1-phosphate = 5-methylsulfanyl-2,3-dioxopentyl phosphate + H2O [RHEA:15549]
Step 3 of 6: acireductone synthase (EC 3.1.3.77). Genes: mtnC (ABB27_10545, A0A0R0CN95)
  5-methylsulfanyl-2,3-dioxopentyl phosphate + H2O = 1,2-dihydroxy-5-(methylsulfanyl)pent-1-en-3-one + phosphate [RHEA:21700]
Step 5 of 6: acireductone dioxygenase (Ni(2+)-requiring) (EC 1.13.11.53); acireductone dioxygenase (Fe(2+)-requiring) (EC 1.13.11.54). Genes: mtnD (ABB27_10540, A0A0R0CEB7)
  1,2-dihydroxy-5-(methylsulfanyl)pent-1-en-3-one + O2 = 3-(methylsulfanyl)propanoate + CO + formate + 2 H(+) [RHEA:14161]
  1,2-dihydroxy-5-(methylsulfanyl)pent-1-en-3-one + O2 = 4-methylsulfanyl-2-oxobutanoate + formate + 2 H(+) [RHEA:24504]
